RNA biosynthesis > RNA polymerase II-dependent transcription > transcription co-activation > MEDIATOR complex > middle module > component MED7
Marchantia polymorpha, MapMan bin assignment (PLAZA 5.0)

Identifier: 15.3.4.4.2.2
Parent bin: RNA biosynthesis > RNA polymerase II-dependent transcription > transcription co-activation > MEDIATOR complex > middle module

Genes assigned to this bin (1):
- Mapoly0052s0099
